L-valine degradation in Sphingopyxis italica

Class: Amino-acid degradation. Proteins placed by automatic annotation (unreviewed entries).

Member: 3-hydroxyisobutyrate dehydrogenase (EC 1.1.1.31). Genes: GGR90_001463 (A0A7X6B8S2)
  3-hydroxy-2-methylpropanoate + NAD(+) = 2-methyl-3-oxopropanoate + NADH + H(+) [RHEA:17681]
